MapMan bin: Phytohormone action > signalling peptides > NCRP (non-cysteine-rich-peptide) category > CLE-TDIF-peptide activity > TDIF-peptide receptor (PXY)
Species: Glycine max
Database: MapMan bin assignment (PLAZA 5.0)
Identifier: 11.10.1.9.2
Parent bin: Phytohormone action > signalling peptides > NCRP (non-cysteine-rich-peptide) category > CLE-TDIF-peptide activity

Genes assigned to this bin (2):
- LOC100809695 (leucine-rich repeat receptor-like protein kinase TDR)
- LOC100813189 (leucine-rich repeat receptor-like protein kinase TDR)
